Pathway: Pantothenate and CoA biosynthesis - Cellulophaga baltica NN016038
KEGG pathway cbal00770
Organism: Cellulophaga baltica NN016038 (Prokaryotes > Bacteria > Bacteroidota > Cellulophaga)
The steps and any description are KEGG's general ones. This genome's genes are matched to them by orthology.
Class: Metabolism > Metabolism of cofactors and vitamins

Pantothenate biosynthesis, valine/L-aspartate => pantothenate (module M00119, complete in this genome)
(1) L-Valine <=> 3-Methyl-2-oxobutanoic acid. L-Valine + 2-Oxoglutarate <=> 3-Methyl-2-oxobutanoic acid + L-Glutamate (R01214, EC 2.6.1.42). Catalysed by branched-chain amino acid aminotransferase: M667_13510, M667_19315.
(2) 3-Methyl-2-oxobutanoic acid => 2-Dehydropantoate. 5,10-Methylenetetrahydrofolate + 3-Methyl-2-oxobutanoic acid + H2O <=> Tetrahydrofolate + 2-Dehydropantoate (R01226, EC 2.1.2.11). Catalysed by 3-methyl-2-oxobutanoate hydroxymethyltransferase: M667_13745.
(3) 2-Dehydropantoate <=> (R)-Pantoate. (R)-Pantoate + NADP+ <=> 2-Dehydropantoate + NADPH + H+ (R02472, EC 1.1.1.169). Catalysed by 2-dehydropantoate 2-reductase: M667_05120.
(4) New starting compound: L-Aspartate => beta-Alanine. L-Aspartate <=> beta-Alanine + CO2 (R00489, EC 4.1.1.11). Catalysed by aspartate 1-decarboxylase: M667_03620.
(5) (R)-Pantoate + beta-Alanine => Pantothenate. ATP + (R)-Pantoate + beta-Alanine <=> AMP + Diphosphate + Pantothenate (R02473, EC 6.3.2.1). Catalysed by pantoate--beta-alanine ligase: M667_03615.

Coenzyme A biosynthesis, pantothenate => CoA (module M00120, complete in this genome)
(1) Pantothenate => D-4'-Phosphopantothenate. ATP + Pantothenate <=> ADP + D-4'-Phosphopantothenate (R03018, EC 2.7.1.33). Catalysed by type III pantothenate kinase: M667_02490.
(2) D-4'-Phosphopantothenate => (R)-4'-Phosphopantothenoyl-L-cysteine. CTP + D-4'-Phosphopantothenate + L-Cysteine <=> CMP + Diphosphate + (R)-4'-Phosphopantothenoyl-L-cysteine (R04231, EC 6.3.2.5). Catalysed by phosphopantothenoylcysteine decarboxylase / phosphopantothenate---cysteine ligase: M667_17660.
(3) (R)-4'-Phosphopantothenoyl-L-cysteine => Pantetheine 4'-phosphate. (R)-4'-Phosphopantothenoyl-L-cysteine <=> Pantetheine 4'-phosphate + CO2 (R03269, EC 4.1.1.36). Catalysed by phosphopantothenoylcysteine decarboxylase / phosphopantothenate---cysteine ligase: M667_17660.
(4) Pantetheine 4'-phosphate <=> Dephospho-CoA. ATP + Pantetheine 4'-phosphate <=> Diphosphate + Dephospho-CoA (R03035, EC 2.7.7.3). Catalysed by pantetheine-phosphate adenylyltransferase: M667_09030.
(5) Dephospho-CoA => CoA. ATP + Dephospho-CoA <=> ADP + CoA (R00130, EC 2.7.1.24). Catalysed by dephospho-CoA kinase: M667_17630.

Further reactions
* 3-Aminopropanal => beta-Alanine. 3-Aminopropanal + NAD+ + H2O <=> beta-Alanine + NADH + H+ (R00904, EC 1.2.1.3). Catalysed by aldehyde dehydrogenase (NAD+): M667_14935.
* CoA + Apo-[acyl-carrier protein] => Acyl-carrier protein + Adenosine 3',5'-bisphosphate. CoA + Apo-[acyl-carrier protein] <=> Adenosine 3',5'-bisphosphate + Acyl-carrier protein (R01625, EC 2.7.8.-). Catalysed by 4'-phosphopantetheinyl transferase: M667_03260.
* Acyl-carrier protein => Pantetheine 4'-phosphate + Apo-[acyl-carrier protein]. Acyl-carrier protein + H2O <=> Pantetheine 4'-phosphate + Apo-[acyl-carrier protein] (R01623, EC 3.1.4.14). Catalysed by acyl carrier protein phosphodiesterase: M667_15505.
* Pyruvate => (S)-2-Acetolactate. (S)-2-Acetolactate + CO2 <=> 2 Pyruvate (R00226, EC 2.2.1.6). Catalysed by acetolactate synthase I/II/III large subunit: M667_14945; acetolactate synthase I/III small subunit: M667_14955.
* (S)-2-Acetolactate => (R)-2,3-Dihydroxy-3-methylbutanoate. (R)-2,3-Dihydroxy-3-methylbutanoate + NADP+ <=> (S)-2-Acetolactate + NADPH + H+ (R04439, EC 1.1.1.86). Catalysed by ketol-acid reductoisomerase: M667_14960.
* (R)-2,3-Dihydroxy-3-methylbutanoate => 3-Methyl-2-oxobutanoic acid. (R)-2,3-Dihydroxy-3-methylbutanoate <=> 3-Methyl-2-oxobutanoic acid + H2O (R04441, EC 4.2.1.9). Catalysed by dihydroxy-acid dehydratase: M667_14940.
* Pantetheine => Pantetheine 4'-phosphate. ATP + Pantetheine <=> ADP + Pantetheine 4'-phosphate (R02971, EC 2.7.1.33). Catalysed by type III pantothenate kinase: M667_02490.
* N-((R)-Pantothenoyl)-L-cysteine => (R)-4'-Phosphopantothenoyl-L-cysteine. ATP + N-((R)-Pantothenoyl)-L-cysteine <=> ADP + (R)-4'-Phosphopantothenoyl-L-cysteine (R04391, EC 2.7.1.33). Catalysed by type III pantothenate kinase: M667_02490.

Modules complete in this genome
* Valine/isoleucine biosynthesis, pyruvate => valine / 2-oxobutanoate => isoleucine (M00019)
* Pantothenate biosynthesis, valine/L-aspartate => pantothenate (M00119)
* Coenzyme A biosynthesis, pantothenate => CoA (M00120)
